Purine biosynthesis in Gemmatimonadaceae bacterium strain 138

Genome GCA_030623315.1 (Other_Bacteria); 16 of 20 orthologous groups present.

- PurF, Glutamine phosphoribosylpyrophosphate amidotransferase (COG0034; EC 2.4.2.14): Strain138_001615 (WKW12331.1, 458 aa)
- PurD, Phosphoribosylamine-glycine ligase (COG0151; EC 6.3.4.13): Strain138_002246 (WKW12935.1, 425 aa)
- PurN, Folate-dependent phosphoribosylglycinamide formyltransferase (COG0299; EC 2.1.2.2): Strain138_001081 (WKW11815.1, 215 aa)
- PurL1, Phosphoribosylformylglycinamidine (FGAM) synthase, synthetase domain (COG0046; EC 6.3.5.3): Strain138_001614 (WKW12330.1, 768 aa)
- PurL2, Phosphoribosylformylglycinamidine (FGAM) synthase, glutamine amidotransferase domain (COG0047; EC 6.3.5.3): Strain138_001612 (WKW12328.1, 230 aa)
- PurS, Phosphoribosylformylglycinamidine (FGAM) synthase, PurS subunit (COG1828; EC 6.3.5.3): Strain138_001611 (WKW12327.1, 85 aa)
- PurM, Phosphoribosylaminoimidazole (AIR) synthetase (COG0150; EC 6.3.3.1): Strain138_001313 (WKW12041.1, 344 aa)
- PurK, Phosphoribosylaminoimidazole carboxylase (NCAIR synthetase) (COG0026; EC 6.3.4.18): Strain138_002037 (WKW12729.1, 381 aa)
- PurE, Phosphoribosylcarboxyaminoimidazole (NCAIR) mutase (COG0041; EC 5.4.99.18): Strain138_002036 (WKW12728.1, 161 aa)
- PurC, Phosphoribosylaminoimidazole-succinocarboxamide (SAICAR) synthase (COG0152; EC 6.3.2.6): Strain138_001609 (WKW12325.1, 310 aa)
- PurB, Adenylosuccinate lyase (COG0015; EC 4.3.2.2): Strain138_001608 (WKW12324.1, 477 aa)
- PurH, Phosphoribosylaminoimidazolecarboxamide formyltransferase (AICAR transformylase) (COG0138; EC 2.1.2.3): Strain138_001080 (WKW11814.1, 510 aa)
- PurA, Adenylosuccinate synthase (COG0104; EC 6.3.4.4): Strain138_000746 (WKW11492.1, 426 aa)
- GuaB, IMP dehydrogenase/GMP reductase (COG0516; EC 1.1.1.205): Strain138_002270 (WKW12959.1, 487 aa)
- GuaA1, GMP synthase, glutamine amidotransferase domain (COG0518; EC 6.3.5.2): Strain138_001630 (WKW12345.1, 516 aa)
- GuaA2, GMP synthase, PP-ATPase domain/subunit (COG0519; EC 6.3.5.2): Strain138_001630 (WKW12345.1, 516 aa)
Not found in this genome: PurT (COG0027), PurU (COG0788), PurP (COG1759), PurO (COG3363)
